# Carubv10017644m.g targets

Organism: Capsella rubella
Source: PlantRegMap
Method: promoter motif matches that lie in conserved elements or pass the FunTFBS conservation filter

Targets with a functional binding site (FunTFBS) (11):
Carubv10015443m.g, Carubv10026564m.g, Carubv10018344m.g, Carubv10025959m.g, Carubv10018135m.g, Carubv10007355m.g, Carubv10023467m.g, Carubv10008070m.g, Carubv10010513m.g, Carubv10010879m.g, Carubv10001723m.g

Targets with a motif in a conserved element (18):
Carubv10028445m.g Carubv10000757m.g Carubv10002171m.g Carubv10023035m.g Carubv10002179m.g Carubv10010058m.g Carubv10017657m.g Carubv10001604m.g Carubv10010711m.g Carubv10019086m.g Carubv10003017m.g Carubv10008931m.g Carubv10004773m.g Carubv10019821m.g Carubv10013295m.g Carubv10018983m.g Carubv10016978m.g Carubv10006250m.g
